Organism: Yersinia ruckeri. Proteins placed by automatic annotation (unreviewed entries).

Sub-pathway: sulfite from sulfate
Step 1 of 3: sulfate adenylyltransferase (EC 2.7.7.4). Genes: cysD (NCTC10476_01387, A0A085U393), cysN (NCTC10476_01386, A0A0A8VAB0)
  sulfate + ATP + H(+) = adenosine 5'-phosphosulfate + diphosphate [RHEA:18133]
Step 2 of 3: adenylyl-sulfate kinase (EC 2.7.1.25). Genes: cysC (NCTC10476_01385, A0A085U395)
  adenosine 5'-phosphosulfate + ATP = 3'-phosphoadenylyl sulfate + ADP + H(+) [RHEA:24152]
Step 3 of 3: phosphoadenylyl-sulfate reductase (thioredoxin) (EC 1.8.4.8). Genes: cysH (NCTC10476_01392, A0A085U388)
  [thioredoxin]-disulfide + sulfite + adenosine 3',5'-bisphosphate + 2 H(+) = [thioredoxin]-dithiol + 3'-phosphoadenylyl sulfate [RHEA:11724]

Sub-pathway: hydrogen sulfide from sulfite (NADPH route)
Step 1 of 1: assimilatory sulfite reductase (NADPH) (EC 1.8.1.2). Genes: cysI (NCTC10476_01393, A0A085U387), cysJ (NCTC10476_01394, A0A0A8V9S0)
  hydrogen sulfide + 3 NADP(+) + 3 H2O = sulfite + 3 NADPH + 4 H(+) [RHEA:13801]

Pathway: hydrogen sulfide biosynthesis (sulfur metabolism) in Yersinia ruckeri.
